Organism: Arabidopsis thaliana
Source: MapMan bin assignment (MapMan store resource 532)

Genes assigned to this bin (1):
- AT2G19080 (metaxin-like protein)

MapMan bin: Protein translocation > mitochondrion > outer mitochondrion membrane SAM insertion system > component Metaxin
Identifier: 23.2.3.2
Parent bin: Protein translocation > mitochondrion > outer mitochondrion membrane SAM insertion system
